Organism: Steroidobacter denitrificans. Proteins placed by automatic annotation (unreviewed entries).

Member: UDP-N-acetylmuramate L-alanyl-gamma-D-glutamyl-meso-2,6-diaminoheptanedioate ligase (EC 6.3.2.45). Genes: mpl (ACG33_03045, A0A127F8Y8)
  UDP-N-acetyl-alpha-D-muramate + L-alanyl-gamma-D-glutamyl-meso-2,6-diaminopimelate + ATP = UDP-N-acetyl-alpha-D-muramoyl-L-alanyl-gamma-D-glutamyl-meso-2,6-diaminopimelate + ADP + phosphate + H(+) [RHEA:29563]
Other members. Genes: nagZ (ACG33_09340, A0A127FA46)

Pathway: peptidoglycan recycling (cell wall biogenesis) in Steroidobacter denitrificans.
